Target: Rtn4r
Organism: Rattus norvegicus (translated from human by orthology)
Identifier: Q99M75
Protein name: Reticulon-4 receptor

Regulation collected from pathway and interaction resources:
Rtn4 (Reticulon-4) activates Rtn4r [CellTalkDB, EMBRACE, Fantom5, HPMR, HPRD, Ramilowski2015, STRING, Wang, connectomeDB2020, iTALK; PMID 11201742, 15694322, 16]
A6HH87 acts on Rtn4r [CellTalkDB, Fantom5, Ramilowski2015, connectomeDB2020, iTALK, talklr; PMID 12068310]
Adgrb1 acts on Rtn4r [CellPhoneDB, connectomeDB2020; PMID 30477585]
Lgi1 (Leucine-rich glioma-inactivated protein 1) acts on Rtn4r [connectomeDB2020; PMID 20463223]
Binding partners, no direction known: A6HIA5 [HINT, HPRD; PMID 14966521, 15953414, 12422217]